L-phenylalanine biosynthesis III (cytosolic, plants)

Organism: Arabidopsis thaliana Ler
Source: LerCyc enzyme list, placed on PMN pathways by enzyme name (computationally predicted pathway/genome database)

Identifier: PWY-7432
Pathway class: L-phenylalanine Biosynthesis
Evidence in the reference record: computational

Summary (from the reference record of this pathway):
Phenylalanine is one of the three proteinogenic aromatic amino acids produced only in plants and microorganisms which represents a central metabolite to which a major portion (~30%) of the carbon flux from photosynthesis is being directed [PMID 22554242]. Moreover, L-phenylalanine is precursor for a plethora of compounds which have been shown to be involved in plant defense (flavonoids - [PMID 11743081, 22404468]), signaling and protection (isoflavonoids - [PMID 12644640, 20921162]), reproduction (phenylpropanoids and volatiles - [PMID 20035037]) and general plant fitness (e.g. vitamin E - vitamin E biosynthesis (tocopherols); plastoquinone - plastoquinol-9 biosynthesis I; suberin - suberin monomers biosynthesis). The biosynthesis of L-phenylalanine has been known to comprise two major pathways, the pathway in plants via L-arogenate [PMID 20215586, 17726025] and the pathway via 2-oxo-3-phenylpropanoate utilized in microbes [PMID 15753077]. The plant pathway has been claimed to occur exclusively in plastids (reviewed in [PMID 22554242]). However, this all-plastidal paradigm was challenged when a cytosolic aromatic amino acid transaminase (PPY-AT) was detected in Petunia x hybrida which significantly contributed to the cellular L-phenylalanine biosynthesis. The PPY-AT was shown to exhibit an unusual substrate preference for L-tyrosine as amino donor and 2-oxo-3-phenylpropanoate as substrate forming L-phenylalanine and 4-hydroxyphenylpyruvate. Although PPY-AT also could utilize L-glutamate for L-phenylalanine formation the catalytic efficiency was clearly lower. The tyrosine:phenylpyruvate aminotransferase also catalyzed the corresponding reverse reactions with both co-substrates, i.e. 4-hydroxyphenylpyruvate and 2-oxoglutarate, respectively but with considerably less activity. The new cytosolic aromatic amino acid transaminase step was discussed as mediator for the interconnection of L-tyrosine catabolismus and L-phenylalanine anabolismus which will add another level of complexity to L-phenylalanine metabolism in plants [PMID 24270997]. The exactly same forward and reverse reactions were also carried out by a Cucumis melo aromatic amino acid transaminase [PMID 24270997] which had been previously reported to be involved in the formation of L-phenylalanine-derived volatiles in melon [PMID 20065117]. The generated 4-hydroxyphenylpyruvate produced in the forward reaction with 2-oxo-3-phenylpropanoate and L-tyrosine has been proposed to be involved in the formation of homogentisate which in turn for example feeds into vitamin E (tocopherols and tocotrienols) biosynthesis (e.g. vitamin E biosynthesis (tocotrienols)) [PMID 24270997]. The preceding enzymatic step in the pathway converting prephenate to 2-oxo-3-phenylpropanoate catalyzed by prephenyl dehydratase (PDT) remains to be elucidated although the catalytic activity was observed in extracts from Petunia petals [PMID 24270997].

Reactions in order:
1. H+ + prephenate => 3-phenyl-2-oxopropanoate + H2O + CO2 (EC 4.2.1.51; PREPHENATEDEHYDRAT-RXN)
   enzyme: prephenate dehydratase, encoded by GENE-AXX17_AT3G07630, GENE-AXX17_AT2G23810, GENE-AXX17_AT1G08050, GENE-AXX17_AT1G12160
2. L-phenylalanine + 2-oxoglutarate <=> 3-phenyl-2-oxopropanoate + L-glutamate (EC 2.6.1.57; PHEAMINOTRANS-RXN)
   enzyme: aromatic-amino-acid transaminase, encoded by GENE-AXX17_AT5G50520
   follows step 3
3. L-tyrosine + 3-phenyl-2-oxopropanoate <=> 3-(4-hydroxyphenyl)pyruvate + L-phenylalanine (EC 2.6.1.57; RXN-15200)
   enzyme: x aminotransferase, encoded by GENE-AXX17_AT5G52970
   follows step 1
4. 3-(4-hydroxyphenyl)pyruvate + dioxygen => CO2 + homogentisate (EC 1.13.11.27; 4-HYDROXYPHENYLPYRUVATE-DIOXYGENASE-RXN)
   enzyme: 4-hydroxyphenylpyruvate dioxygenase, encoded by GENE-AXX17_AT1G06210

Genes (7): GENE-AXX17_AT3G07630, GENE-AXX17_AT2G23810, GENE-AXX17_AT1G08050, GENE-AXX17_AT1G12160, GENE-AXX17_AT5G50520, GENE-AXX17_AT5G52970, GENE-AXX17_AT1G06210
